Pathway: Phosphonate and phosphinate metabolism - Mesorhizobium huakuii
KEGG pathway mhua00440
Organism: Mesorhizobium huakuii (Prokaryotes > Bacteria > Alphaproteobacteria > Mesorhizobium)
Projected from a reference pathway through KEGG orthologs, so not all of it need apply to this organism.
Class: Metabolism > Metabolism of other amino acids

[Reactions]
  Methylphosphonate => alpha-D-Ribose 1-methylphosphonate 5-triphosphate. ATP + Methylphosphonate <=> alpha-D-Ribose 1-methylphosphonate 5-triphosphate + Adenine (R10185, EC 2.7.8.37). Catalysed by alpha-D-ribose 1-methylphosphonate 5-triphosphate synthase subunit PhnL: phnL (MCHK_4778); alpha-D-ribose 1-methylphosphonate 5-triphosphate synthase subunit PhnI: MCHK_4774; alpha-D-ribose 1-methylphosphonate 5-triphosphate synthase subunit PhnH: phnH (MCHK_4773); alpha-D-ribose 1-methylphosphonate 5-triphosphate synthase subunit PhnG: phnG (MCHK_4772).
  alpha-D-Ribose 1-methylphosphonate 5-triphosphate => alpha-D-Ribose 1-methylphosphonate 5-phosphate. alpha-D-Ribose 1-methylphosphonate 5-triphosphate + H2O <=> alpha-D-Ribose 1-methylphosphonate 5-phosphate + Diphosphate (R10186, EC 3.6.1.63). Catalysed by alpha-D-ribose 1-methylphosphonate 5-triphosphate diphosphatase: MCHK_3809, MCHK_6053.
  alpha-D-Ribose 1-methylphosphonate 5-phosphate => Methane + alpha-D-Ribose 1,2-cyclic phosphate 5-phosphate. alpha-D-Ribose 1-methylphosphonate 5-phosphate + S-Adenosyl-L-methionine + Reduced acceptor <=> alpha-D-Ribose 1,2-cyclic phosphate 5-phosphate + Methane + L-Methionine + 5'-Deoxyadenosine + Acceptor (R10204, EC 4.7.1.1). Catalysed by alpha-D-ribose 1-methylphosphonate 5-phosphate C-P lyase: MCHK_4776.
  alpha-D-Ribose 1,2-cyclic phosphate 5-phosphate => D-Ribose 1,5-bisphosphate. alpha-D-Ribose 1,2-cyclic phosphate 5-phosphate + H2O <=> D-Ribose 1,5-bisphosphate (R10205, EC 3.1.4.55). Catalysed by phosphoribosyl 1,2-cyclic phosphate phosphodiesterase: MCHK_2199.
